A KEGG organism pathway
Organism: Riemerella columbina (Prokaryotes > Bacteria > Bacteroidota > Riemerella)
The steps and any description are KEGG's general ones. This genome's genes are matched to them by orthology.

Reactions
  Octadecanoyl-[acyl-carrier protein] => Oleoyl-[acyl-carrier protein]. Octadecanoyl-[acyl-carrier protein] + 2 Reduced ferredoxin + Oxygen + 2 H+ <=> Oleoyl-[acyl-carrier protein] + 2 Oxidized ferredoxin + 2 H2O (R03370, EC 1.14.19.2). Catalysed by acyl-[acyl-carrier protein] desaturase: NYR17_06630.

This pathway is Biosynthesis of unsaturated fatty acids - Riemerella columbina.
KEGG pathway rcl01040
Class: Metabolism > Lipid metabolism
